RNA processing > RNA modification > mRNA methylation > adenosine N6-methylation > adenosine N6-methyltransferase complex > component MTA
Populus trichocarpa, MapMan bin assignment (PLAZA 5.0)

Identifier: 16.5.8.1.1.1
Parent bin: RNA processing > RNA modification > mRNA methylation > adenosine N6-methylation > adenosine N6-methyltransferase complex

Genes assigned to this bin (1):
- LOC7477828 (N6-adenosine-methyltransferase MT-A70-like)
